A KEGG organism pathway
Organism: Pipistrellus kuhlii (Kuhl's pipistrelle) (Eukaryotes > Animals > Mammals > Chiroptera)
Projected from a reference pathway through KEGG orthologs, so not all of it need apply to this organism.

## Genes
* EIF2S1 (118716512): eukaryotic translation initiation factor 2 subunit 1 [K03237]
* EIF2S2 (118708405): translation initiation factor 2 subunit 2 [K03238]
* EIF2B1 (118710439): translation initiation factor eIF-2B subunit alpha [K03239]
* EIF2B5 (118723331): translation initiation factor eIF-2B subunit epsilon [K03240]
* EIF2B3 (118723730): translation initiation factor eIF-2B subunit gamma [K03241]
* EIF2S3 (118719832): translation initiation factor 2 subunit 3 [K03242]
* EIF2B4 (118717183): translation initiation factor eIF-2B subunit delta [K03680]
* EIF2B2 (118715220): translation initiation factor eIF-2B subunit beta [K03754]
* HSPA9 (118711150): stress-70 protein, mitochondrial isoform X1 [K04043]
* 118723951: LOW QUALITY PROTEIN: stress-70 protein, mitochondrial-like [K04043]
* HSPD1 (118709379): 60 kDa heat shock protein, mitochondrial [K04077; EC 5.6.1.7]
* 118728850: LOW QUALITY PROTEIN: 60 kDa heat shock protein, mitochondrial-like [K04077; EC 5.6.1.7]
* HSP90AA1 (118704249): heat shock protein HSP 90-alpha [K04079]
* HSP90AB1 (118706185): heat shock protein HSP 90-beta [K04079]
* ATF4 (118728295): cyclic AMP-dependent transcription factor ATF-4 [K04374]
* DDIT3 (118730280): DNA damage-inducible transcript 3 protein [K04452]
* PPP1CA (118706953): serine/threonine-protein phosphatase PP1-alpha catalytic subunit [K06269; EC 3.1.3.16]
* 118716639: serine/threonine-protein phosphatase PP1-gamma catalytic subunit A-like [K06269; EC 3.1.3.16]
* PPP1CB (118717159): serine/threonine-protein phosphatase PP1-beta catalytic subunit [K06269; EC 3.1.3.16]
* PPP1CC (118725464): serine/threonine-protein phosphatase PP1-gamma catalytic subunit isoform X1 [K06269; EC 3.1.3.16]
* MTOR (118732041): serine/threonine-protein kinase mTOR isoform X1 [K07203; EC 2.7.11.1]
* RPTOR (118704472): regulatory associated protein of mTOR [K07204]
* CHAC2 (118717355): glutathione-specific gamma-glutamylcyclotransferase 2 isoform X1 [K07232; EC 4.3.2.7]
* CHAC1 (118723403): glutathione-specific gamma-glutamylcyclotransferase 1 isoform X1 [K07232; EC 4.3.2.7]
* MLST8 (118703573): target of rapamycin complex subunit LST8 [K08266]
* DDIT4 (118718879): DNA-damage-inducible transcript 4 [K08270]
* 118714225: gamma-aminobutyric acid receptor-associated protein-like [K08341]
* GABARAPL2 (118720784): gamma-aminobutyric acid receptor-associated protein-like 2 [K08341]
* 118723169: gamma-aminobutyric acid receptor-associated protein-like [K08341]
* GABARAP (118726941): gamma-aminobutyric acid receptor-associated protein [K08341]
* GABARAPL1 (118729092): gamma-aminobutyric acid receptor-associated protein-like 1 [K08341]
* LONP1 (118731171): LOW QUALITY PROTEIN: lon protease homolog, mitochondrial [K08675; EC 3.4.21.53]
* EIF2AK3 (118722681): eukaryotic translation initiation factor 2-alpha kinase 3 isoform X1 [K08860; EC 2.7.11.1]
* ATF3 (118721532): cyclic AMP-dependent transcription factor ATF-3 [K09032]
* ATF5 (118712212): cyclic AMP-dependent transcription factor ATF-5 [K09044]
* HSPA5 (118704378): endoplasmic reticulum chaperone BiP [K09490; EC 5.6.1.10]
* 118704379: LOW QUALITY PROTEIN: endoplasmic reticulum chaperone BiP-like [K09490; EC 5.6.1.10]
* PMAIP1 (118708068): phorbol-12-myristate-13-acetate-induced protein 1 [K10131]
* BBC3 (118706786): Bcl-2-binding component 3 [K10132]
* TELO2 (118702673): telomere length regulation protein [K11137]
* PPP1R15A (118712161): protein phosphatase 1 regulatory subunit 15A [K14019]
* AKT1S1 (118712213): proline-rich AKT1 substrate 1 [K16184]
* EIF2AK1 (118711493): eukaryotic translation initiation factor 2-alpha kinase 1 isoform X1 [K16194; EC 2.7.11.1]
* EIF2AK2 (118717741): interferon-induced, double-stranded RNA-activated protein kinase [K16195; EC 2.7.11.1]
* EIF2AK4 (118723715): eIF-2-alpha kinase GCN2 isoform X1 [K16196; EC 2.7.11.1]
* PPP1R15B (118721468): protein phosphatase 1 regulatory subunit 15B [K17558]
* TRIB3 (118708005): tribbles homolog 3 [K19518]
* GRB10 (118727768): growth factor receptor-bound protein 10 [K20064]
* DEPTOR (118718242): DEP domain-containing mTOR-interacting protein [K20402]
* TTI1 (118708470): TELO2-interacting protein 1 [K20403]
* FGF21 (118712172): fibroblast growth factor 21 [K22429]
* CHCHD2 (118702923): coiled-coil-helix-coiled-coil-helix domain-containing protein 2 [K22758]
* CHCHD10 (118725428): coiled-coil-helix-coiled-coil-helix domain-containing protein 10, mitochondrial [K22759]
* OMA1 (118723884): metalloendopeptidase OMA1, mitochondrial [K23010; EC 3.4.24.-]

Name of this pathway: Integrated stress response (ISR) signaling pathway - Pipistrellus kuhlii (Kuhl's pipistrelle)
KEGG pathway pkl04156
Class: Cellular Processes > Cell growth and death
